Amino sugar and nucleotide sugar metabolism - Pseudomonas hefeiensis
KEGG pathway phef00520
Organism: Pseudomonas hefeiensis (Prokaryotes > Bacteria > other Gammaproteobacteria > Pseudomonas)
Genes are placed on KEGG's reference pathway by orthology. The organism may not use every step.
Class: Metabolism > Glycan biosynthesis and metabolism

[UDP-MurNAc biosynthesis, Fru-6P => UDP-MurNAc (module M00995, complete in this genome)]
1) D-Fructose 6-phosphate => D-Glucosamine 6-phosphate. L-Glutamine + D-Fructose 6-phosphate <=> L-Glutamate + D-Glucosamine 6-phosphate (R00768, EC 2.6.1.16). Catalysed by glutamine---fructose-6-phosphate transaminase (isomerizing): glmS (PSH57_29020).
2) D-Glucosamine 6-phosphate <=> alpha-D-Glucosamine 1-phosphate. alpha-D-Glucosamine 1-phosphate <=> D-Glucosamine 6-phosphate (R02060, EC 5.4.2.10). Catalysed by phosphoglucosamine mutase: glmM (PSH57_04075).
3) alpha-D-Glucosamine 1-phosphate => N-Acetyl-alpha-D-glucosamine 1-phosphate. Acetyl-CoA + alpha-D-Glucosamine 1-phosphate <=> CoA + N-Acetyl-alpha-D-glucosamine 1-phosphate (R05332, EC 2.3.1.157). Catalysed by bifunctional UDP-N-acetylglucosamine pyrophosphorylase / glucosamine-1-phosphate N-acetyltransferase: glmU (PSH57_29030).
4) N-Acetyl-alpha-D-glucosamine 1-phosphate => UDP-N-acetyl-alpha-D-glucosamine. UTP + N-Acetyl-alpha-D-glucosamine 1-phosphate <=> Diphosphate + UDP-N-acetyl-alpha-D-glucosamine (R00416, EC 2.7.7.23). Catalysed by bifunctional UDP-N-acetylglucosamine pyrophosphorylase / glucosamine-1-phosphate N-acetyltransferase: glmU.
5) UDP-N-acetyl-alpha-D-glucosamine => UDP-N-acetyl-3-(1-carboxyvinyl)-D-glucosamine. Phosphoenolpyruvate + UDP-N-acetyl-alpha-D-glucosamine <=> UDP-N-acetyl-3-(1-carboxyvinyl)-D-glucosamine + Orthophosphate (R00660, EC 2.5.1.7). Catalysed by UDP-N-acetylglucosamine 1-carboxyvinyltransferase: murA (PSH57_04500).
6) UDP-N-acetyl-3-(1-carboxyvinyl)-D-glucosamine => UDP-N-acetylmuramate. UDP-N-acetylmuramate + NAD+ <=> UDP-N-acetyl-3-(1-carboxyvinyl)-D-glucosamine + NADH + H+ (R03191, EC 1.3.1.98). Catalysed by UDP-N-acetylmuramate dehydrogenase: murB (PSH57_07985). Alternatively: UDP-N-acetylmuramate + NADP+ <=> UDP-N-acetyl-3-(1-carboxyvinyl)-D-glucosamine + NADPH + H+ (R03192, EC 1.3.1.98). Catalysed by UDP-N-acetylmuramate dehydrogenase: murB.

[UDP-MurNAc biosynthesis, anhMurNAc => UDP-MurNAc (module M00996, complete in this genome)]
1) 1,6-Anhydro-N-acetyl-beta-muramate => N-Acetylmuramic acid 6-phosphate. ATP + 1,6-Anhydro-N-acetyl-beta-muramate + H2O <=> ADP + N-Acetylmuramic acid 6-phosphate (R12755, EC 2.7.1.170). Catalysed by anhydro-N-acetylmuramic acid kinase: PSH57_26065.
2) N-Acetylmuramic acid 6-phosphate => N-Acetylmuramate. N-Acetylmuramic acid 6-phosphate + H2O <=> N-Acetylmuramate + Orthophosphate (R11785, EC 3.1.3.105). Catalysed by N-acetyl-D-muramate 6-phosphate phosphatase: mupP (PSH57_20520).
3) N-Acetylmuramate => N-Acetylmuramic acid alpha-1-phosphate. N-Acetylmuramate + ATP <=> N-Acetylmuramic acid alpha-1-phosphate + ADP (R11024, EC 2.7.1.221). Catalysed by N-acetylmuramate 1-kinase: PSH57_26215.
4) N-Acetylmuramic acid alpha-1-phosphate => UDP-N-acetylmuramate. N-Acetylmuramic acid alpha-1-phosphate + UTP <=> UDP-N-acetylmuramate + Diphosphate (R11025, EC 2.7.7.99). Catalysed by N-acetyl-alpha-D-muramate 1-phosphate uridylyltransferase: PSH57_26210.

[UDP-Glc biosynthesis, Glc => UDP-Glc (module M00549, complete in this genome)]
1) alpha-D-Glucose => alpha-D-Glucose 6-phosphate. ATP + alpha-D-Glucose <=> ADP + alpha-D-Glucose 6-phosphate (R01786, EC 2.7.1.2). Catalysed by glucokinase: PSH57_22380.
2) alpha-D-Glucose 6-phosphate <=> D-Glucose 1-phosphate. D-Glucose 1-phosphate <=> alpha-D-Glucose 6-phosphate (R00959, EC 5.4.2.2). Catalysed by phosphoglucomutase: pgm (PSH57_14380).
3) D-Glucose 1-phosphate <=> UDP-glucose. UTP + D-Glucose 1-phosphate <=> Diphosphate + UDP-glucose (R00289, EC 2.7.7.9). Catalysed by UTP--glucose-1-phosphate uridylyltransferase: galU (PSH57_16815).

[UDP-GlcA/GalA biosynthesis, UDP-Glc => UDP-GlcA => UDP-GalA (module M00999, complete in this genome)]
1) UDP-glucose => UDP-glucuronate. UDP-glucose + H2O + 2 NAD+ <=> UDP-glucuronate + 2 NADH + 2 H+ (R00286, EC 1.1.1.22). Catalysed by UDPglucose 6-dehydrogenase: PSH57_14760, PSH57_19060.
2) UDP-glucuronate <=> UDP-D-galacturonate (R01385, EC 5.1.3.6). Catalysed by UDP-glucuronate 4-epimerase: PSH57_19065.

[GDP-Man biosynthesis, Fru-6P => GDP-Man (module M01000, partly present)]
1) D-Fructose 6-phosphate <=> D-Mannose 6-phosphate. D-Mannose 6-phosphate <=> D-Fructose 6-phosphate (R00772, EC 5.3.1.8). Catalysed by mannose-1-phosphate guanylyltransferase / mannose-6-phosphate isomerase: PSH57_05170.
2) D-Mannose 6-phosphate <=> D-Mannose 1-phosphate. Reaction R01818. No gene is listed for this step.
3) D-Mannose 1-phosphate <=> GDP-mannose. GTP + D-Mannose 1-phosphate <=> Diphosphate + GDP-mannose (R00885, EC 2.7.7.13). Catalysed by mannose-1-phosphate guanylyltransferase / mannose-6-phosphate isomerase: PSH57_05170.

[Further reactions]
- UDP-glucose <=> UDP-alpha-D-galactose (R00291, EC 5.1.3.2). Catalysed by UDP-glucose 4-epimerase: PSH57_25665.
- UDP-N-acetyl-alpha-D-glucosamine <=> UDP-N-acetyl-D-mannosamine (R00420, EC 5.1.3.14). Catalysed by UDP-N-acetylglucosamine 2-epimerase (non-hydrolysing): wecB (PSH57_15940).
- N-Acetyl-D-glucosamine => N-Acetyl-alpha-D-glucosamine 1-phosphate. N-Acetyl-D-glucosamine + ATP <=> N-Acetyl-alpha-D-glucosamine 1-phosphate + ADP (R08968, EC 2.7.1.162, 2.7.1.-). Catalysed by N-acetylmuramate 1-kinase: PSH57_26215.
- Chitobiose => N-Acetyl-D-glucosamine. Chitobiose + H2O <=> 2 N-Acetyl-D-glucosamine (R00022, EC 3.2.1.52). Catalysed by beta-N-acetylhexosaminidase: nagZ (PSH57_09090).
- alpha-D-Glucose 6-phosphate <=> beta-D-Fructose 6-phosphate (R02740, EC 5.3.1.9). Catalysed by glucose-6-phosphate isomerase: pgi (PSH57_24425).
- alpha-D-Glucose 6-phosphate <=> D-Fructose 6-phosphate (R13199, EC 5.3.1.9). Catalysed by glucose-6-phosphate isomerase: pgi.
- D-Glucose 1-phosphate <=> CDP-glucose. CTP + D-Glucose 1-phosphate <=> Diphosphate + CDP-glucose (R00956, EC 2.7.7.33). Catalysed by glucose-1-phosphate cytidylyltransferase: rfbF (PSH57_20985).
- D-Glucose 1-phosphate => dTDP-glucose. dTTP + D-Glucose 1-phosphate <=> Diphosphate + dTDP-glucose (R02328, EC 2.7.7.24). Catalysed by glucose-1-phosphate thymidylyltransferase: rfbA (PSH57_01585).
- GDP-mannose => GDP-D-mannuronate. GDP-mannose + H2O + 2 NAD+ <=> GDP-D-mannuronate + 2 NADH + 2 H+ (R00880, EC 1.1.1.132). Catalysed by GDP-mannose 6-dehydrogenase: PSH57_05225.
- D-Fructose => D-Fructose 6-phosphate. ATP + D-Fructose <=> ADP + D-Fructose 6-phosphate (R00760, EC 2.7.1.4). Catalysed by fructokinase: PSH57_14055.

[Modules complete in this genome]
- UDP-Glc biosynthesis, Glc => UDP-Glc (M00549)
- UDP-GlcNAc biosynthesis, prokaryotes, Fru-6P => UDP-GlcNAc (M00909)
- UDP-MurNAc biosynthesis, Fru-6P => UDP-MurNAc (M00995)
- UDP-GlcA/GalA biosynthesis, UDP-Glc => UDP-GlcA => UDP-GalA (M00999)
- UDP-MurNAc biosynthesis, anhMurNAc => UDP-MurNAc (M00996)
